One subsystem of pAo_NRRL_35890 (panAsp-GEM), a genome-scale metabolic model of Aspergillus oryzae: 54 reactions and 66 genes.

- D-erythrose 4-phosphate + phosphoenolpyruvate + H2O → 2-dehydro-3-deoxy-D-arabino-heptonate 7-phosphate + phosphate in the cytoplasm. Phospho-2-dehydro-3-deoxyheptonate aldolase (EC 2.5.1.54), encoded by cluster_1548 or cluster_2670 or cluster_8744.
- 2-dehydro-3-deoxy-D-arabino-heptonate 7-phosphate → 3-dehydroquinate + phosphate in the cytoplasm. 3-dehydroquinate synthase (EC 4.2.3.4), encoded by cluster_119.
- 3-dehydroquinate → 3-dehydroshikimate + H2O in the cytoplasm. 3-dehydroquinate dehydratase (EC 4.2.1.10), encoded by cluster_119 or cluster_9121.
- 3-dehydroshikimate + NADPH → shikimate + NADP(+) in the cytoplasm. 3-dehydroquinate synthase (EC 1.1.1.25), encoded by cluster_119.
- prephenate + NADP(+) → 3-(4-hydroxyphenyl)pyruvate + CO2 + NADPH in the cytoplasm. Prephenate dehydrogenase (EC 1.3.1.13), encoded by cluster_9813.
- 3-(4-hydroxyphenyl)pyruvate + L-glutamate ⇌ 2-oxoglutarate + L-tyrosine in the cytoplasm. Aspartate transaminase (EC 2.6.1.1, 2.6.1.5, 2.6.1.57, 2.6.1.9), encoded by cluster_9614.
- L-glutamate + keto-phenylpyruvate ⇌ 2-oxoglutarate + L-phenylalanine in the cytoplasm. Aromatic-amino-acid transaminase (EC 2.6.1.1, 2.6.1.5, 2.6.1.57, 2.6.1.9), encoded by cluster_2450 or cluster_4142 or cluster_484.
- 2-oxoglutarate + L-kynurenine → 4-(2-Aminophenyl)-2,4-dioxobutanoate + L-glutamate in the cytoplasm. Kynurenine aminotransferase (EC 2.6.1.7), encoded by cluster_8197.
- L-phenylalanine → cinnamate + NH3 in the cytoplasm. Phenylalanine ammonia-lyase (EC 4.3.1.5), encoded by cluster_3968 or cluster_4369 or cluster_910.
- ATP + L-phenylalanine + transfer RNA → AMP + L-phenylalanyl-tRNA(Phe) + diphosphate in the cytoplasm. Phenylalanyl-tRNA synthetase (EC 6.1.1.20), encoded by cluster_6009 and cluster_3964 and cluster_7797.
- ATP + transfer RNA + L-tyrosine → AMP + L-tyrosyl-tRNA(Tyr) + diphosphate in the cytoplasm. Tyrosyl-tRNA synthetase (EC 6.1.1.1), encoded by cluster_9326.
- 3-(4-hydroxyphenyl)pyruvate + oxygen → CO2 + homogentisate in the cytoplasm. 4-hydroxyphenylpyruvate dioxygenase (EC 1.13.11.27), encoded by cluster_10622 or cluster_11007 or cluster_12045 or cluster_12439 or cluster_817.
- homogentisate + oxygen → 4-maleylacetoacetate in the cytoplasm. Homogentisate 1,2-dioxygenase (EC 1.13.11.5), encoded by cluster_8569 or cluster_9283.
- 4-maleylacetoacetate → 4-fumarylacetoacetate in the cytoplasm. Maleylacetoacetate isomerase (EC 5.2.1.2), encoded by cluster_15555.
- 4-fumarylacetoacetate + H2O → acetoacetate + fumarate in the cytoplasm. Fumarylacetoacetate hydrolase (EC 3.7.1.2), encoded by cluster_8286.
- ATP + shikimate → ADP + shikimate 3-phosphate in the cytoplasm. 3-dehydroquinate synthase (EC 2.7.1.71), encoded by cluster_119.
- phosphoenolpyruvate + shikimate 3-phosphate → 5-O-(1-carboxyvinyl)-3-phosphoshikimate + phosphate in the cytoplasm. 3-dehydroquinate synthase (EC 2.5.1.19), encoded by cluster_119.
- 5-O-(1-carboxyvinyl)-3-phosphoshikimate → chorismate + phosphate in the cytoplasm. Chorismate synthase (EC 4.2.3.5), encoded by cluster_10341.
- chorismate + L-glutamine → anthranilate + L-glutamate + pyruvate in the cytoplasm. Anthranilate synthase (EC 4.1.3.27), encoded by cluster_7613 and cluster_3898 and cluster_9628.
- anthranilate + 5-phospho-alpha-D-ribose 1-diphosphate → N-(5-phospho-D-ribosyl)anthranilate + diphosphate in the cytoplasm. Anthranilate phosphoribosyltransferase (EC 2.4.2.18), encoded by cluster_9266.
- N-(5-phospho-D-ribosyl)anthranilate → 1-(2-carboxyphenylamino)-1-deoxy-D-ribulose 5-phosphate in the cytoplasm. Phosphoribosylanthranilate isomerase (EC 5.3.1.24), encoded by cluster_3898.
- 1-(2-carboxyphenylamino)-1-deoxy-D-ribulose 5-phosphate → CO2 + 1-(indol-3-yl)glycerol 3-phosphate + H2O in the cytoplasm. Phosphoribosylanthranilate isomerase (EC 4.1.1.48), encoded by cluster_3898.
- 1-(indol-3-yl)glycerol 3-phosphate + L-serine → D-glyceraldehyde 3-phosphate + L-tryptophan + H2O in the cytoplasm. Tryptophan synthetase (EC 4.2.1.20), encoded by cluster_3495 and cluster_3495 and cluster_3495.
- oxygen + L-tryptophan → L-formylkynurenine in the cytoplasm. Tryptophan 2,3-dioxygenase (EC 1.13.11.11), encoded by cluster_8338 or cluster_9532.
- L-formylkynurenine + H2O → formate + L-kynurenine in the cytoplasm. Formamidase (EC 3.5.1.9), encoded by cluster_3620.
- L-kynurenine + H2O → L-alanine + anthranilate in the cytoplasm. Kynureninase (EC 3.7.1.3), encoded by cluster_8044 or cluster_8951.
- L-tryptophan → CO2 + tryptamine in the cytoplasm. Aromatic-L-amino-acid decarboxylase (EC 4.1.1.105, 4.1.1.28), encoded by cluster_12382 or cluster_1857.
- ATP + transfer RNA + L-tryptophan → AMP + diphosphate + L-tryptophanyl-tRNA(Trp) in the cytoplasm. Tryptophan-tRNA synthetase (EC 6.1.1.2), encoded by cluster_3412.
- chorismate → prephenate in the cytoplasm. Chorismate mutase (EC 5.4.99.5), encoded by cluster_13356.
- NAD(+) + prephenate → 3-(4-hydroxyphenyl)pyruvate + CO2 + NADH in the cytoplasm. Prephenate dehydrogenase (EC 1.3.1.12), encoded by cluster_9813.
- prephenate → CO2 + keto-phenylpyruvate + H2O in the cytoplasm. Prephenate dehydratase (EC 4.2.1.51), encoded by cluster_13173.
- NAD(+) + quinate + hydrogen ⇌ 3-dehydroquinate + NADH in the cytoplasm. Quinate dehydrogenase (EC 1.1.1.24), encoded by cluster_11874.
- L-kynurenine + NADPH + oxygen → 3-hydroxykynurenine + NADP(+) + H2O in the mitochondrion. Kynurenine 3-monooxygenase (EC 1.14.13.9), encoded by cluster_4342.
- 3-hydroxykynurenine + H2O → L-alanine + 3-hydroxyanthranilate in the cytoplasm. Kynureninase (EC 3.7.1.3), encoded by cluster_8044 or cluster_8951.
- 3-hydroxyanthranilate + oxygen → 2-amino-3-carboxymuconate semialdehyde in the cytoplasm. 3-Hydroxyanthranilate 3,4-dioxygenase (EC 1.13.11.6), encoded by cluster_15939.
- 2-amino-3-carboxymuconate semialdehyde → 2-aminomuconic 6-semialdehyde + CO2 in the cytoplasm. 2-amino-3-carboxymuconate-6-semialdehyde decarboxylase (EC 4.1.1.45), encoded by cluster_10040 or cluster_10760 or cluster_2998.
- 2-aminomuconic 6-semialdehyde + NAD(+) + H2O → 2-aminomuconate + NADH in the cytoplasm. Aminomuconate-semialdehyde dehydrogenase (EC 1.2.1.32), no gene assigned.
- 2-aminomuconate + NADPH + H2O → 2-oxoadipate + NH3 + NADP(+) in the cytoplasm. 2-Aminomuconate-reductase (EC 1.5.1.-), no gene assigned.
- 2-oxoadipate + CoA → CO2 + glutaryl-CoA + 2 hydrogen in the cytoplasm. 2-oxoglutarate dehydrogenase (EC 1.2.4.2), encoded by cluster_2012.
- hydrogen peroxide + L-phenylalanine → CO2 + 2-phenylacetamide in the mitochondrion. Peroxidase (EC 1.11.1.7), encoded by cluster_1500.
- 2-phenylacetamide + H2O → NH3 + phenylacetate in the cytoplasm. Acetamidase (EC 3.5.1.4), encoded by cluster_1581 or cluster_587 or cluster_6096 or cluster_7165.
- indole-3-acetamide + H2O → indole-3-acetate + NH3 in the cytoplasm. Acetamidase (EC 3.5.1.4), encoded by cluster_1581 or cluster_587 or cluster_6096 or cluster_7165.
- acetyl-CoA + spermidine → N1-acetylspermidine + CoA in the cytoplasm. Diamine transaminase (EC 2.6.1.29), encoded by cluster_9649.
- N1-acetylspermidine + oxygen + H2O → 3-aminopropanal + N-acetylputrescine + hydrogen peroxide in the cytoplasm. Polyamine oxidase (EC 1.5.3.11), encoded by cluster_1405.
- N-acetylputrescine + oxygen → 3-aminopropanal + 4-aminobutanal + hydrogen peroxide in the cytoplasm. Polyamine oxidase (EC 1.5.3.11), encoded by cluster_1405.
- NADH + phenylacetaldehyde ⇌ NAD(+) + 2-phenylethanol in the cytoplasm. Aryl-alcohol dehydrogenase (EC 1.1.1.90), encoded by cluster_10981.
- NADH + phenylacetaldehyde ⇌ NAD(+) + 2-phenylethanol in the mitochondrion. Aryl-alcohol dehydrogenase (EC 1.1.1.90), encoded by cluster_10981.
- formamide + H2O → formate + NH3 in the cytoplasm. Formamidase (EC 3.5.1.49), encoded by cluster_3620.
- 2 hydrogen peroxide → 2 H2O + oxygen in the peroxisome. Catalase (EC 1.11.1.6), encoded by cluster_2401 or cluster_4494 or cluster_4580 or cluster_7924.
- 2 hydrogen peroxide → 2 H2O + oxygen in the mitochondrion. Catalase (EC 1.11.1.6), encoded by cluster_1500 or cluster_4494.
- 2 hydrogen peroxide → 2 H2O + oxygen in the cytoplasm. Catalase (EC 1.11.1.6), encoded by cluster_1633 or cluster_960.
- 2 hydrogen peroxide → 2 H2O + oxygen in the extracellular. Catalase (EC 1.11.1.6), encoded by cluster_1633 or cluster_960.
- FAD + glutaryl-CoA → crotonoyl-CoA + CO2 + FADH2 in the mitochondrion. Glutaryl-CoA dehydrogenase (EC 1.3.99.7), encoded by cluster_6551.
- ATP + transfer RNA + L-tyrosine → AMP + L-tyrosyl-tRNA(Tyr) + diphosphate in the mitochondrion. Tyrosyl-tRNA synthetase (EC 6.1.1.1), encoded by cluster_5613.

Genes: cluster_1548, cluster_2670, cluster_8744, cluster_119, cluster_9121, cluster_11874, cluster_10341, cluster_7613, cluster_3898, cluster_9628, cluster_9266, cluster_3495, cluster_8338, cluster_9532, cluster_12382, cluster_1857, cluster_3620, cluster_8044, cluster_8951, cluster_4342, cluster_15939, cluster_10040, cluster_10760, cluster_2998, cluster_13356, cluster_9813, cluster_13173, cluster_2450, cluster_4142, cluster_484, cluster_9614, cluster_10622, cluster_11007, cluster_12045, cluster_12439, cluster_817, cluster_8569, cluster_9283, cluster_15555, cluster_8286, cluster_3968, cluster_4369, cluster_910, cluster_1500, cluster_1581, cluster_587, cluster_6096, cluster_7165, cluster_9649, cluster_1405, cluster_8197, cluster_10981, cluster_2401, cluster_4494, cluster_4580, cluster_7924, cluster_1633, cluster_960, cluster_2012, cluster_6551, cluster_9326, cluster_5613, cluster_3412, cluster_6009, cluster_3964, cluster_7797

Subsystem: Phenylalanine, tyrosine and tryptophan biosynthesis (Aromatic amino acids)